Pyruvate fermentation to lactate in Acromyrmex heyeri

Class: Fermentation. Proteins placed by automatic annotation (unreviewed entries).

Sub-pathway: (S)-lactate from pyruvate
Step 1 of 1: L-lactate dehydrogenase (EC 1.1.1.27). Genes: Impl3 (G6Z77_0009654, A0A836G7P6)
  (S)-lactate + NAD(+) = pyruvate + NADH + H(+) [RHEA:23444]
